Glycerol degradation via glycerol kinase pathway in Sphingobacterium paucimobilis HER1398

Class: Polyol metabolism. Proteins placed by automatic annotation (unreviewed entries).

Sub-pathway: sn-glycerol 3-phosphate from glycerol
Step 1 of 1: glycerol kinase (EC 2.7.1.30). Genes: glpK (M472_12780, U2JAH5)
  glycerol + ATP = sn-glycerol 3-phosphate + ADP + H(+) [RHEA:21644]
